Organism: Citrus clementina
Source: MapMan bin assignment (PLAZA 5.0)

Genes assigned to this bin (2):
- LOC18034688 (DNA repair RAD52-like protein 2, chloroplastic)
- LOC18047421 (DNA repair RAD52-like protein 1, mitochondrial)

MapMan bin: Cell cycle organisation > organellar DNA replication > DNA recombination > recombination mediator (RAD52)
Identifier: 13.5.7.2
Parent bin: Cell cycle organisation > organellar DNA replication > DNA recombination
